Organism: Phyllostachys edulis
Source: MapMan bin assignment (PLAZA 5.0)

Genes assigned to this bin (1):
- PH02Gene18603

MapMan bin: Lipid metabolism > glycerolipid biosynthesis > phosphatidylglycerol > phosphatidylglycerophosphate synthase (PGPS)
Identifier: 5.2.7.2
Parent bin: Lipid metabolism > glycerolipid biosynthesis > phosphatidylglycerol
